Heparin biosynthesis in Dromaius novaehollandiae

Class: Glycan metabolism. Proteins placed by automatic annotation (unreviewed entries).

Member: heparosan-N-sulfate-glucuronate 5-epimerase (EC 5.1.3.17). Genes: GLCE (A0A8C4J9J7)
  [heparosan-N-sulfate](n) = [heparan-N-sulfate](n) [RHEA:20197]
Member: [heparan sulfate]-glucosamine N-sulfotransferase (EC 2.8.2.8). Genes: NDST1 (A0A8C4J7K3)
  alpha-D-glucosaminyl-[heparan sulfate](n) + 3'-phosphoadenylyl sulfate = N-sulfo-alpha-D-glucosaminyl-[heparan sulfate](n) + adenosine 3',5'-bisphosphate + 2 H(+) [RHEA:21980]
Other members. Genes: NDST2 (A0A7K9B4T2), LOC112986158 (A0A8C4J430), LOC112980897 (A0A8C4JL33)
